Heme O biosynthesis in Levilinea saccharolytica

Class: Porphyrin-containing compound metabolism. Proteins placed by automatic annotation (unreviewed entries).

Sub-pathway: heme O from protoheme
Step 1 of 1: heme o synthase (EC 2.5.1.141). Genes: ctaB (ADN01_05060, A0A0P6YBY0)
  heme b + (2E,6E)-farnesyl diphosphate + H2O = Fe(II)-heme o + diphosphate [RHEA:28070]
